A KEGG organism pathway
Organism: Clostridium saccharolyticum WM1 (Prokaryotes > Bacteria > Clostridia > Lacrimispora)
Genes are placed on KEGG's reference pathway by orthology. The organism may not use every step.

Interactions and regulation (reference wiring, genes placed by orthology):
* Closa_0888 [iscS]/Closa_3295 [iscS] activates Closa_1519 [tusA].
* Closa_1170 [ynjE] is linked to Closa_0888 [iscS]/Closa_3295 [iscS] (relation type not given).
* Closa_0888 [iscS]/Closa_3295 [iscS] activates Closa_0889 [thiI].

Genes:
* Closa_0888: Cysteine desulfurase [K04487; EC 2.8.1.7]
* Closa_3295: cysteine desulfurase NifS [K04487; EC 2.8.1.7]
* Closa_1519: SirA family protein [K04085; EC 2.8.1.-]
* Closa_3293: tRNA (5-methylaminomethyl-2-thiouridylate)-methyltransferase [K00566; EC 2.8.1.13]
* Closa_1042: molybdenum cofactor biosynthesis protein A [K03639; EC 4.1.99.22]
* Closa_1170: Rhodanese domain protein [K21028; EC 2.8.1.11]
* Closa_1041: molybdenum cofactor biosynthesis protein C [K03637; EC 4.6.1.17]
* Closa_1044: molybdenum cofactor synthesis domain protein [K03831; EC 2.7.7.75]
* Closa_0889: thiamine biosynthesis/tRNA modification protein ThiI [K03151; EC 2.8.1.4]

Name of this pathway: Sulfur relay system - Clostridium saccharolyticum WM1
KEGG pathway csh04122
Class: Genetic Information Processing > Folding, sorting and degradation

Ubiquitin and ubiquitin-like proteins (Ubls) are signalling messengers that control many cellular functions, such as cell proliferation, apoptosis, and DNA repair. It is suggested that Ub-protein modification evolved from prokaryotic sulfurtransfer systems. Molybdenum cofactor (Moco) and thiamin are sulfur-containing cofactors whose biosynthesis includes a key sulfur transfer step that uses unique sulfur carrier proteins, MoaD and ThiS. Ubiquitin, MoaD, and ThiS are all structurally related proteins whose C-termini are activated through adenylation by homologous E1-like enzymes. s2T biosynthesis may share similar chemistry with Moco and thiamin synthesis. In Saccharomyces cerevisiae, Urm1 and Uba4 function as part of a ubl protein conjugation system, though they have sequence homology to bacterial sulfur-transfer enzymes and the ability to function in sulfur transfer.
